# Solute transport > primary active transport > P-type ATPase superfamily > P1 family

Organism: Tarenaya hassleriana
Source: MapMan bin assignment (PLAZA 5.0)

Solute transport > primary active transport > P-type ATPase superfamily > P1 family > P1B-type heavy metal cation-transporting ATPase (HMA) (11):
- THA.LOC104804212
- THA.LOC104804410
- THA.LOC104806219
- THA.LOC104807601
- THA.LOC104809387
- THA.LOC104810955
- THA.LOC104811764
- THA.LOC104814443
- THA.LOC104814720
- THA.LOC104819965
- THA.LOC109116701

Identifier: 24.1.2.1
Parent bin: Solute transport > primary active transport > P-type ATPase superfamily
Child terms with annotated genes: Solute transport > primary active transport > P-type ATPase superfamily > P1 family > P1B-type heavy metal cation-transporting ATPase (HMA) (11)
